Organism: Petunia axillaris
Source: MapMan bin assignment (PLAZA 5.0)

Preprophase microtubule organization (24):
Peaxi162Scf00000g00841, Peaxi162Scf00013g00935, Peaxi162Scf00015g00833, Peaxi162Scf00037g00632, Peaxi162Scf00052g02011, Peaxi162Scf00160g01034, Peaxi162Scf00166g00419, Peaxi162Scf00187g00613, Peaxi162Scf00195g00824, Peaxi162Scf00201g00333, Peaxi162Scf00270g00519, Peaxi162Scf00315g00029, Peaxi162Scf00382g00122, Peaxi162Scf00386g00533, Peaxi162Scf00402g00934, Peaxi162Scf00451g00217, Peaxi162Scf00499g00610, Peaxi162Scf00524g00056, Peaxi162Scf00555g00918, Peaxi162Scf00828g00316, Peaxi162Scf01024g00120, Peaxi162Scf01042g00111, Peaxi162Scf01086g00147, Peaxi162Scf01112g00017

Formation (25):
Peaxi162Scf00670g00114 Peaxi162Scf00472g00222 Peaxi162Scf00103g01918 Peaxi162Scf00102g01047 Peaxi162Scf00817g00123 Peaxi162Scf00149g01112 Peaxi162Scf00620g00235 Peaxi162Scf00715g00120 Peaxi162Scf00351g00119 Peaxi162Scf00655g00120 Peaxi162Scf00534g00007 Peaxi162Scf00408g00034 Peaxi162Scf00367g00010 Peaxi162Scf00699g00653 Peaxi162Scf00186g01114 Peaxi162Scf00047g01029 Peaxi162Scf00786g00116 Peaxi162Scf00517g00424 Peaxi162Scf00271g00120 Peaxi162Scf00186g01112 Peaxi162Scf00064g01525 Peaxi162Scf00084g00718 Peaxi162Scf00107g01117 Peaxi162Scf00013g03440 Peaxi162Scf00325g00079

Phragmoplast microtubule organization (16):
Peaxi162Scf00016g01521, Peaxi162Scf00058g01114, Peaxi162Scf00075g01553, Peaxi162Scf00126g01226, Peaxi162Scf00132g01312, Peaxi162Scf00235g00720, Peaxi162Scf00259g00125, Peaxi162Scf00274g00810, Peaxi162Scf00319g00815, Peaxi162Scf00339g01122, Peaxi162Scf00392g00731, Peaxi162Scf00549g00428, Peaxi162Scf00745g00858, Peaxi162Scf00745g00859, Peaxi162Scf00787g00026, Peaxi162Scf01372g00031

Phragmoplast disassembly (15):
Peaxi162Scf00015g00944 Peaxi162Scf00020g01120 Peaxi162Scf00037g00328 Peaxi162Scf00074g01831 Peaxi162Scf00075g01236 Peaxi162Scf00191g01424 Peaxi162Scf00207g00084 Peaxi162Scf00329g00433 Peaxi162Scf00474g00522 Peaxi162Scf00498g00534 Peaxi162Scf00612g00038 Peaxi162Scf00616g00315 Peaxi162Scf00655g00327 Peaxi162Scf01336g00120 Peaxi162Scf02118g00003

Endoplasmic reticulum (ER) reorganisation (22):
Peaxi162Scf00618g00632, Peaxi162Scf00179g00539, Peaxi162Scf00683g00152, Peaxi162Scf00452g00621, Peaxi162Scf00293g00720, Peaxi162Scf00359g01219, Peaxi162Scf00207g01050, Peaxi162Scf00047g02228, Peaxi162Scf00739g00320, Peaxi162Scf00038g01521, Peaxi162Scf00141g00129, Peaxi162Scf00033g00092, Peaxi162Scf00057g00024, Peaxi162Scf00020g01618, Peaxi162Scf00263g00042, Peaxi162Scf00095g00221, Peaxi162Scf00956g00017, Peaxi162Scf00390g00138, Peaxi162Scf00074g01523, Peaxi162Scf00016g02327, Peaxi162Scf00993g00335, Peaxi162Scf00177g00311

MapMan bin: Cell cycle organisation > cytokinesis
Identifier: 13.4
Parent bin: Cell cycle organisation
Child terms with annotated genes: Cell cycle organisation > cytokinesis > preprophase microtubule organization (24); Cell cycle organisation > cytokinesis > cell-plate formation (25); Cell cycle organisation > cytokinesis > phragmoplast microtubule organization (16); Cell cycle organisation > cytokinesis > phragmoplast disassembly (15); Cell cycle organisation > cytokinesis > endoplasmic reticulum (ER) reorganisation (22)
